MapMan bin: External stimuli response > pathogen > effector-triggered immunity (ETI) network > RIN4-RPM1 immune signalling > RIN4-protein kinase (RIPK)
Species: Malus domestica
Database: MapMan bin assignment (PLAZA 5.0)
Identifier: 26.9.2.2.3
Parent bin: External stimuli response > pathogen > effector-triggered immunity (ETI) network > RIN4-RPM1 immune signalling

Genes assigned to this bin (3):
- MD02G1091900
- MD09G1181400
- MD15G1218000
